Purine nucleoside salvage in Maribacter spongiicola

Class: Purine metabolism. Proteins placed by automatic annotation (unreviewed entries).

Other members. Genes: CLV90_2943 (A0A4R7K2N6)
